EIF5A hypusination in Neohortaea acidophila

Class: Protein modification. Proteins placed by automatic annotation (unreviewed entries).

Member: deoxyhypusine monooxygenase (EC 1.14.99.29). Genes: LIA1 (BDY17DRAFT_310010, A0A6A6PSP8)
  [eIF5A protein]-deoxyhypusine + AH2 + O2 = [eIF5A protein]-hypusine + A + H2O [RHEA:14101]
